A KEGG organism pathway
Organism: Gambusia affinis (western mosquitofish) (Eukaryotes > Animals > Fishes > other Teleostei)
Derived from the reference map by orthology, which does not show that the pathway is active here.

[Reaction sequence 1 (genes listed for only part of it)]
Step 1: 4-Hydroxybenzoate + all-trans-Polyprenyl diphosphate => 4-Hydroxy-3-polyprenylbenzoate. all-trans-Polyprenyl diphosphate + 4-Hydroxybenzoate <=> 4-Hydroxy-3-polyprenylbenzoate + Diphosphate (R05000, EC 2.5.1.39). Catalysed by 4-hydroxybenzoate polyprenyltransferase: coq2 (122828841).
Step 2: 4-Hydroxy-3-polyprenylbenzoate => 3,4-Dihydroxy-5-polyprenylbenzoate. 4-Hydroxy-3-polyprenylbenzoate + 2 Reduced [2Fe-2S] ferredoxin + Oxygen + 2 H+ <=> 3,4-Dihydroxy-5-polyprenylbenzoate + 2 Oxidized [2Fe-2S] ferredoxin + H2O (R08770, EC 1.14.15.45). Catalysed by 4-hydroxy-3-polyprenylbenzoate 5-hydroxylase / 2-methoxy-6-polyprenylphenol 4-hydroxylase: coq6 (122846421).
Step 3: 3,4-Dihydroxy-5-polyprenylbenzoate => 3-Methoxy-4-hydroxy-5-polyprenylbenzoate. 3,4-Dihydroxy-5-polyprenylbenzoate + S-Adenosyl-L-methionine <=> 3-Methoxy-4-hydroxy-5-polyprenylbenzoate + S-Adenosyl-L-homocysteine (R08771, EC 2.1.1.114). Catalysed by polyprenyldihydroxybenzoate methyltransferase / 3-demethylubiquinol 3-O-methyltransferase: coq3 (122831737).
Step 4: 3-Methoxy-4-hydroxy-5-polyprenylbenzoate => 2-Polyprenyl-6-methoxyphenol. 3-Methoxy-4-hydroxy-5-polyprenylbenzoate <=> 2-Polyprenyl-6-methoxyphenol + CO2 (R08772, EC 4.1.1.130). Catalysed by 4-hydroxy-3-methoxy-5-polyprenylbenzoate decarboxylase: coq4 (122819464).
Step 5: 2-Polyprenyl-6-methoxyphenol => 2-Methoxy-6-all-trans-polyprenyl-1,4-benzoquinol. 2-Polyprenyl-6-methoxyphenol + 2 Reduced [2Fe-2S] ferredoxin + Oxygen + 2 H+ <=> 2-Methoxy-6-all-trans-polyprenyl-1,4-benzoquinol + 2 Oxidized [2Fe-2S] ferredoxin + H2O (R13426, EC 1.14.15.46). Catalysed by 4-hydroxy-3-polyprenylbenzoate 5-hydroxylase / 2-methoxy-6-polyprenylphenol 4-hydroxylase: coq6.
Step 6: 2-Methoxy-6-all-trans-polyprenyl-1,4-benzoquinol => 5-Methoxy-2-methyl-3-(all-trans-polyprenyl)benzene-1,4-diol. S-Adenosyl-L-methionine + 2-Methoxy-6-all-trans-polyprenyl-1,4-benzoquinol <=> S-Adenosyl-L-homocysteine + 5-Methoxy-2-methyl-3-(all-trans-polyprenyl)benzene-1,4-diol (R09737, EC 2.1.1.201). Catalysed by 2-methoxy-6-polyprenyl-1,4-benzoquinol methylase: coq5 (122828644).
Step 7: 5-Methoxy-2-methyl-3-(all-trans-polyprenyl)benzene-1,4-diol <=> 2-Polyprenyl-3-methyl-6-methoxy-1,4-benzoquinone. Reaction R13456. No gene is listed for this step.
Step 8: 2-Polyprenyl-3-methyl-6-methoxy-1,4-benzoquinone => 2-Polyprenyl-3-methyl-5-hydroxy-6-methoxy-1,4-benzoquinone. 2-Polyprenyl-3-methyl-6-methoxy-1,4-benzoquinone + NADH + Oxygen <=> 2-Polyprenyl-3-methyl-5-hydroxy-6-methoxy-1,4-benzoquinone + NAD+ + H2O (R13408, EC 1.14.13.253). Catalysed by 3-demethoxyubiquinone 3-hydroxylase (NADH): coq7 (122829255).
Step 9: 2-Polyprenyl-3-methyl-5-hydroxy-6-methoxy-1,4-benzoquinone <=> Ubiquinone. 2-Polyprenyl-3-methyl-5-hydroxy-6-methoxy-1,4-benzoquinone + S-Adenosyl-L-methionine <=> Ubiquinone + S-Adenosyl-L-homocysteine (R08781, EC 2.1.1.64). Catalysed by polyprenyldihydroxybenzoate methyltransferase / 3-demethylubiquinol 3-O-methyltransferase: coq3.

[Further reactions]
- 5-Methoxy-2-methyl-3-(all-trans-polyprenyl)benzene-1,4-diol => 3-Demethylubiquinol. 5-Methoxy-2-methyl-3-(all-trans-polyprenyl)benzene-1,4-diol + Reduced acceptor + Oxygen <=> 3-Demethylubiquinol + Acceptor + H2O (R12067, EC 1.14.99.60). Catalysed by 3-demethoxyubiquinol 3-hydroxylase: coq7.
- Phylloquinol => Vitamin K1 epoxide. Gla protein + Vitamin K1 epoxide + H2O <=> Gla protein precursor + Phylloquinol + CO2 + Oxygen (R05144, EC 4.1.1.90). Catalysed by vitamin K-dependent gamma-carboxylase: ggcx (122846891).
- Vitamin K1 epoxide => Phylloquinone. Phylloquinone + Oxidized dithiothreitol + H2O <=> Vitamin K1 epoxide + Dithiothreitol (R03511, EC 1.17.4.4). Catalysed by vitamin-K-epoxide reductase (warfarin-sensitive): vkorc1 (122823577), vkorc1l1 (122845224).
- Phylloquinone => Phylloquinol. Phylloquinone + NADH + H+ <=> Phylloquinol + NAD+ (R03816, EC 1.6.5.2). Catalysed by NAD(P)H dehydrogenase (quinone): nqo1 (122823904), 122839434, 122840065.
- Links 2-Polyprenyl-3-methyl-6-methoxy-1,4-benzoquinone and 2-Polyprenyl-3-methyl-5-hydroxy-6-methoxy-1,4-benzoquinone. 2-Polyprenyl-3-methyl-6-methoxy-1,4-benzoquinone + Reduced acceptor + Oxygen <=> 2-Polyprenyl-3-methyl-5-hydroxy-6-methoxy-1,4-benzoquinone + Acceptor + H2O (R08775, EC 1.14.13.-). Catalysed by 3-demethoxyubiquinol 3-hydroxylase: coq7.
- Menaquinol => 2,3-Epoxymenaquinone. 2,3-Epoxymenaquinone + Gla protein + H2O <=> Menaquinol + Gla protein precursor + CO2 + Oxygen (R09991, EC 4.1.1.90). Catalysed by vitamin K-dependent gamma-carboxylase: ggcx.
- 2,3-Epoxymenaquinone => Menaquinone. 2,3-Epoxymenaquinone + Dithiothreitol <=> Menaquinone + Oxidized dithiothreitol + H2O (R09992, EC 1.17.4.4). Catalysed by vitamin-K-epoxide reductase (warfarin-sensitive): vkorc1, vkorc1l1.
- Menaquinone => Menaquinol. Menaquinone + H+ + NADH <=> Menaquinol + NAD+ (R02964, EC 1.6.5.2). Catalysed by NAD(P)H dehydrogenase (quinone): nqo1, 122839434, 122840065.
- 3-(4-Hydroxyphenyl)pyruvate => Homogentisate. 3-(4-Hydroxyphenyl)pyruvate + Oxygen <=> Homogentisate + CO2 (R02521, EC 1.13.11.27). Catalysed by 4-hydroxyphenylpyruvate dioxygenase: hpdb (122827890), hpda (122845229).
- 2-Hexaprenyl-3-methyl-5-hydroxy-6-methoxy-1,4-benzoquinone => Ubiquinone. 2-Hexaprenyl-3-methyl-5-hydroxy-6-methoxy-1,4-benzoquinone + S-Adenosyl-L-methionine <=> Ubiquinone-6 + S-Adenosyl-L-homocysteine (R02175, EC 2.1.1.64). Catalysed by polyprenyldihydroxybenzoate methyltransferase / 3-demethylubiquinol 3-O-methyltransferase: coq3.
- S-Adenosyl-L-methionine + 3-Demethylubiquinone-9 <=> S-Adenosyl-L-homocysteine + Ubiquinone-9 (R07235, EC 2.1.1.64). Catalysed by polyprenyldihydroxybenzoate methyltransferase / 3-demethylubiquinol 3-O-methyltransferase: coq3.
- 2-Polyprenyl-6-methoxyphenol + Oxygen <=> 2-Polyprenyl-6-methoxy-1,4-benzoquinone + H2O (R08773, EC 1.14.13.-). Catalysed by 4-hydroxy-3-polyprenylbenzoate 5-hydroxylase / 2-methoxy-6-polyprenylphenol 4-hydroxylase: coq6.
- 2-Polyprenyl-6-methoxy-1,4-benzoquinone + S-Adenosyl-L-methionine <=> 2-Polyprenyl-3-methyl-6-methoxy-1,4-benzoquinone + S-Adenosyl-L-homocysteine (R08774). Catalysed by 2-methoxy-6-polyprenyl-1,4-benzoquinol methylase: coq5.

This pathway is Ubiquinone and other terpenoid-quinone biosynthesis - Gambusia affinis (western mosquitofish).
KEGG pathway gaf00130
Class: Metabolism > Metabolism of cofactors and vitamins

[Modules complete in this genome]
- Ubiquinone biosynthesis, eukaryotes, 4-hydroxybenzoate + polyprenyl-PP => ubiquinone (M00128)
